One subsystem of EMBL GEMs Thermus amyloliquefaciens YIM 77409, a genome-scale metabolic model of Thermus amyloliquefaciens YIM 77409: 11 reactions and 11 genes.
The model file names no subsystems; reactions are grouped by the subsystem or pathway that their identifiers have in BiGG, VMH, KEGG or MetaCyc, so a group may be only a fragment of its pathway.

- L-Aspartate + ATP <-> 4-Phospho-L-aspartate + ADP in the cytosol. Aspartate kinase (EC 2.7.2.4), encoded by WP_038056131.1 or WP_038057799.1.
- L-Aspartate 4-semialdehyde + NADP+ + Phosphate <-> 4-Phospho-L-aspartate + H+ + NADPH in the cytosol. Aspartate-semialdehyde dehydrogenase (EC 1.2.1.11), encoded by WP_038056313.1.
- L-Homoserine + NADP+ <-> L-Aspartate 4-semialdehyde + H+ + NADPH in the cytosol. Homoserine dehydrogenase (NADPH) (EC 1.1.1.3), encoded by WP_038057799.1.
- L-Aspartate 4-semialdehyde + Pyruvate -> 2,3-Dihydrodipicolinate + H+ + 2 H2O in the cytosol. Dihydrodipicolinate synthase, encoded by WP_038056416.1.
- ATP + L-Homoserine -> ADP + H+ + O-Phospho-L-homoserine in the cytosol. Homoserine kinase (EC 2.7.1.39), encoded by WP_038058124.1.
- H2O + O-Phospho-L-homoserine -> Phosphate + L-Threonine in the cytosol. Threonine synthase (EC 4.2.3.1), encoded by WP_038057802.1.
- H2O + N-Succinyl-LL-2,6-diaminoheptanedioate -> LL-2,6-Diaminoheptanedioate + Succinate in the cytosol. Succinyl-diaminopimelate desuccinylase (EC 3.5.1.18), encoded by WP_038055609.1 or WP_038058534.1.
- LL-2,6-Diaminoheptanedioate <-> Meso-2,6-Diaminoheptanedioate in the cytosol. Diaminopimelate epimerase (EC 5.1.1.7), no gene assigned.
- Meso-2,6-Diaminoheptanedioate + H+ -> CO2 + L-Lysine in the cytosol. Diaminopimelate decarboxylase (EC 4.1.1.20), encoded by WP_038056665.1.
- 2-Oxoglutarate + N-Succinyl-LL-2,6-diaminoheptanedioate <-> L-Glutamate + N-Succinyl-2-L-amino-6-oxoheptanedioate in the cytosol. Succinyldiaminopimelate transaminase (EC 2.6.1.17), encoded by WP_038055255.1 or WP_038056936.1.
- H2O + Succinyl-CoA + 2,3,4,5-Tetrahydrodipicolinate -> CoA + N-Succinyl-2-L-amino-6-oxoheptanedioate in the cytosol. Tetrahydrodipicolinate succinylase (EC 2.3.1.117), no gene assigned.

Subsystem: Threonine and Lysine Metabolism